Pyrimidine metabolism in Desulfovibrio putealis DSM 16056
Subsystem of EMBL GEMs Desulfovibrio putealis DSM 16056, a genome-scale metabolic model of Desulfovibrio putealis DSM 16056. It holds 4 reactions and 3 genes.
The model file names no subsystems; reactions are grouped by the subsystem or pathway that their identifiers have in BiGG, VMH, KEGG or MetaCyc, so a group may be only a fragment of its pathway.

1. DCMP deaminase (DCMPDA), EC 3.5.4.12
   DCMP + H+ + H2O <=> DUMP + Ammonium  (cytosol)
   Genes: WP_027189456.1

2. Nucleoside-triphosphatase (UTP) (NTP7), EC 3.6.1.5
   H2O + UTP => H+ + Phosphate + UDP  (cytosol)
   Genes: WP_084502340.1

3. ITP:cytidine 5'-phosphotransferase (ITCY), EC 2.7.1.48
   Cytidine + ITP => CMP + H+ + IDP  (cytosol)

4. Pyruvate kinase(5) (PYK5), EC 2.7.1.40
   H+ + IDP + Phosphoenolpyruvate => ITP + Pyruvate  (cytosol)
   Genes: WP_027190482.1